A KEGG organism pathway
Organism: Bartonella clarridgeiae (Prokaryotes > Bacteria > Alphaproteobacteria > Bartonella)
Derived from the reference map by orthology, which does not show that the pathway is active here.

## Reaction sequence 1
1) UDP => dUDP. dUDP + Thioredoxin disulfide + H2O <=> Thioredoxin + UDP (R02018, EC 1.17.4.1). Catalysed by ribonucleoside-diphosphate reductase alpha chain: nrdE (BARCL_1073); ribonucleoside-diphosphate reductase beta chain: nrdF (BARCL_1072).
2) dUDP <=> dUTP. ATP + dUDP <=> ADP + dUTP (R02331, EC 2.7.4.6). Catalysed by nucleoside-diphosphate kinase: ndk (BARCL_0571).
3) dUTP => dUMP. dUTP + H2O <=> dUMP + Diphosphate (R02100, EC 3.6.1.23). Catalysed by dUTP diphosphatase: dut (BARCL_1209).
4) dUMP => dTMP. dUMP + 5,10-Methylenetetrahydrofolate <=> Dihydrofolate + dTMP (R02101, EC 2.1.1.45). Catalysed by thymidylate synthase: thyA (BARCL_0974).
5) dTMP => dTDP. ATP + dTMP <=> ADP + dTDP (R02094, EC 2.7.4.9). Catalysed by dTMP kinase: tmk (BARCL_0760).
6) dTDP <=> dTTP. ATP + dTDP <=> ADP + dTTP (R02093, EC 2.7.4.6). Catalysed by nucleoside-diphosphate kinase: ndk.

## Reaction sequence 2
1) UMP <=> UDP. ATP + UMP <=> ADP + UDP (R00158, EC 2.7.4.22). Catalysed by uridylate kinase: pyrH (BARCL_0879).
2) UDP <=> UTP. ATP + UDP <=> ADP + UTP (R00156, EC 2.7.4.6). Catalysed by nucleoside-diphosphate kinase: ndk.
3) UTP => CTP. ATP + UTP + Ammonia <=> ADP + Orthophosphate + CTP (R00571, EC 6.3.4.2). Catalysed by CTP synthase: pyrG (BARCL_0588). Alternatively: ATP + UTP + L-Glutamine + H2O <=> ADP + Orthophosphate + CTP + L-Glutamate (R00573, EC 6.3.4.2). Catalysed by CTP synthase: pyrG.
4) CTP <=> CDP. ATP + CDP <=> ADP + CTP (R00570, EC 2.7.4.6). Catalysed by nucleoside-diphosphate kinase: ndk.

## Reaction sequence 3
1) ADP => dADP. dADP + Thioredoxin disulfide + H2O <=> Thioredoxin + ADP (R02017, EC 1.17.4.1). Catalysed by ribonucleoside-diphosphate reductase alpha chain: nrdE; ribonucleoside-diphosphate reductase beta chain: nrdF.
2) dADP => dATP. ATP + dADP <=> ADP + dATP (R01137, EC 2.7.4.6). Catalysed by nucleoside-diphosphate kinase: ndk.
3) New starting compound: GDP => dGDP. dGDP + Thioredoxin disulfide + H2O <=> GDP + Thioredoxin (R02019, EC 1.17.4.1). Catalysed by ribonucleoside-diphosphate reductase alpha chain: nrdE; ribonucleoside-diphosphate reductase beta chain: nrdF.
4) dGDP => dGTP. ATP + dGDP <=> ADP + dGTP (R01857, EC 2.7.4.6). Catalysed by nucleoside-diphosphate kinase: ndk.
5) New starting compound: CDP => dCDP. dCDP + Thioredoxin disulfide + H2O <=> Thioredoxin + CDP (R02024, EC 1.17.4.1). Catalysed by ribonucleoside-diphosphate reductase alpha chain: nrdE; ribonucleoside-diphosphate reductase beta chain: nrdF.
6) dCDP <=> dCTP. ATP + dCDP <=> ADP + dCTP (R02326, EC 2.7.4.6). Catalysed by nucleoside-diphosphate kinase: ndk.
7) New starting compound: UDP => dUDP. Reaction R02018 (nrdE, nrdF), as in step 1 of reaction sequence 1.
8) dUDP <=> dUTP. Reaction R02331 (ndk), as in step 2 of reaction sequence 1.

## Reaction sequence 4
1) L-Glutamine => Carbamoyl phosphate. 2 ATP + L-Glutamine + HCO3- + H2O <=> 2 ADP + Orthophosphate + L-Glutamate + Carbamoyl phosphate (R00575, EC 6.3.5.5). Catalysed by carbamoyl-phosphate synthase large subunit: carB (BARCL_0346); carbamoyl-phosphate synthase small subunit: carA (BARCL_0347).
2) Carbamoyl phosphate => N-Carbamoyl-L-aspartate. Carbamoyl phosphate + L-Aspartate <=> Orthophosphate + N-Carbamoyl-L-aspartate (R01397, EC 2.1.3.2). Catalysed by aspartate carbamoyltransferase catalytic subunit: pyrB (BARCL_0788).
3) N-Carbamoyl-L-aspartate <=> (S)-Dihydroorotate. (S)-Dihydroorotate + H2O <=> N-Carbamoyl-L-aspartate (R01993, EC 3.5.2.3). Catalysed by dihydroorotase: pyrC (BARCL_0528), pyrC (BARCL_0789).
4) (S)-Dihydroorotate <=> Orotate. (S)-Dihydroorotate + Quinone <=> Orotate + Hydroquinone (R01868, EC 1.3.5.2). Catalysed by dihydroorotate dehydrogenase: pyrD (BARCL_0233).
5) Orotate + 5-Phospho-alpha-D-ribose 1-diphosphate <=> Orotidine 5'-phosphate. Orotidine 5'-phosphate + Diphosphate <=> Orotate + 5-Phospho-alpha-D-ribose 1-diphosphate (R01870, EC 2.4.2.10). Catalysed by orotate phosphoribosyltransferase: pyrE (BARCL_0517).
6) Orotidine 5'-phosphate => UMP. Orotidine 5'-phosphate <=> UMP + CO2 (R00965, EC 4.1.1.23). Catalysed by orotidine-5'-phosphate decarboxylase: pyrF (BARCL_0270).

## Further reactions
dUMP => dUDP. ATP + dUMP <=> ADP + dUDP (R02098, EC 2.7.4.9). Catalysed by dTMP kinase: tmk.
dUMP => Deoxyuridine. dUMP + H2O <=> Deoxyuridine + Orthophosphate (R02102, EC 3.1.3.89). Catalysed by 5'-nucleotidase: BARCL_0526.
dTMP => Thymidine. dTMP + H2O <=> Thymidine + Orthophosphate (R01569, EC 3.1.3.89). Catalysed by 5'-nucleotidase: BARCL_0526.
dTTP => dTMP. dTTP + H2O <=> dTMP + Diphosphate (R11323, EC 3.6.1.-). Catalysed by nucleoside triphosphate pyrophosphatase: Maf-like protein (BARCL_0002), BARCL_1185.
UTP => UMP. UTP + H2O <=> UMP + Diphosphate (R00662, EC 3.6.1.-). Catalysed by nucleoside triphosphate pyrophosphatase: Maf-like protein, BARCL_1185.
CTP => CMP. CTP + H2O <=> CMP + Diphosphate (R00515, EC 3.6.1.-). Catalysed by nucleoside triphosphate pyrophosphatase: Maf-like protein, BARCL_1185.
CMP <=> CDP. ATP + CMP <=> ADP + CDP (R00512, EC 2.7.4.25). Catalysed by CMP/dCMP kinase: cmk (BARCL_0102).
dCMP => Deoxycytidine. dCMP + H2O <=> Deoxycytidine + Orthophosphate (R01664, EC 3.1.3.89). Catalysed by 5'-nucleotidase: BARCL_0526.
dCMP <=> dCDP. ATP + dCMP <=> ADP + dCDP (R01665, EC 2.7.4.25). Catalysed by CMP/dCMP kinase: cmk.
2'-Deoxy-5-hydroxymethylcytidine-5'-diphosphate => 2'-Deoxy-5-hydroxymethylcytidine-5'-triphosphate. 2'-Deoxy-5-hydroxymethylcytidine-5'-diphosphate + ATP <=> 2'-Deoxy-5-hydroxymethylcytidine-5'-triphosphate + ADP (R00139, EC 2.7.4.6). Catalysed by nucleoside-diphosphate kinase: ndk.
dCTP => dUTP. dCTP + H2O <=> dUTP + Ammonia (R02325, EC 3.5.4.13). Catalysed by dCTP deaminase: dcd (BARCL_0213).
2',3'-Cyclic UMP => 3'-UMP. 2',3'-Cyclic UMP + H2O <=> 3'-UMP (R03538, EC 3.1.4.16). Catalysed by 2',3'-cyclic-nucleotide 2'-phosphodiesterase: BARCL_1194.
2',3'-Cyclic CMP => 3'-CMP. 2',3'-Cyclic CMP + H2O <=> 3'-CMP (R03929, EC 3.1.4.16). Catalysed by 2',3'-cyclic-nucleotide 2'-phosphodiesterase: BARCL_1194.

## Compounds on the reference map, across all species
UDP; DNA; RNA; CMP; CTP; L-Glutamine; UTP; Urea; beta-Alanine; UMP; Uracil; CDP; 5-Phospho-alpha-D-ribose 1-diphosphate; Carbamoyl phosphate; Thymine; Thymidine; 3-Oxopropanoate; dCMP; Orotate; Uridine; (S)-Dihydroorotate; dTDP; dTMP; dUMP; Cytosine; Malonate; 5,6-Dihydrouracil; N-Carbamoyl-L-aspartate; dCTP; dTTP; dUTP; Cytidine; Deoxyuridine; 2-Deoxy-D-ribose 1-phosphate; dCDP; Barbiturate; Deoxycytidine; 3',5'-Cyclic CMP; 3-Hydroxypropanoate; Orotidine 5'-phosphate; Pseudouridine 5'-phosphate; (R)-3-Amino-2-methylpropanoate; dUDP; 3'-UMP; Carbamate; Pseudouridine; Methylmalonate; 2',3'-Cyclic CMP; 2',3'-Cyclic UMP; 5-Methylcytosine; 3-Ureidopropionate; 5-Hydroxymethyldeoxycytidylate; 5-Methylbarbiturate; 3'-CMP; P1,P4-Bis(5'-uridyl) tetraphosphate; 2'-Deoxy-5-hydroxymethylcytidine-5'-diphosphate; 2'-Deoxy-5-hydroxymethylcytidine-5'-triphosphate; 3-Oxo-3-ureidopropanoate; (Z)-3-Ureidoacrylate peracid; (Z)-3-Peroxyaminoacrylate; Aminoacrylate; Ureidoacrylate; 3-Oxo-3-ureidoisobutyrate; (R)-5,6-Dihydrothymine; (R)-3-Ureidoisobutyrate; 3',5'-Cyclic UMP

This pathway is Pyrimidine metabolism - Bartonella clarridgeiae.
KEGG pathway bcd00240
Class: Metabolism > Nucleotide metabolism

## Modules complete in this genome
Pyrimidine ribonucleotide biosynthesis, UMP => UDP/UTP,CDP/CTP (M00052)
Deoxyribonucleotide biosynthesis, ADP/GDP/CDP/UDP => dATP/dGTP/dCTP/dUTP (M00053)
Pyrimidine deoxyribonucleotide biosynthesis, UDP => dTTP (M00938)

## Related pathways
Pentose phosphate pathway; Arginine biosynthesis; Alanine, aspartate and glutamate metabolism; Valine, leucine and isoleucine degradation; beta-Alanine metabolism
